Folate Metabolism in Pseudomonas guangdongensis CCTCC 2012022
Subsystem of EMBL GEMs Pseudomonas guangdongensis CCTCC 2012022, a genome-scale metabolic model of Pseudomonas guangdongensis CCTCC 2012022. It holds 8 reactions and 9 genes.
The model file names no subsystems; reactions are grouped by the subsystem or pathway that their identifiers have in BiGG, VMH, KEGG or MetaCyc, so a group may be only a fragment of its pathway.

- Glycolaldehyde + H2O + NAD+ => Glycolate + 2 H+ + NADH in the cytosol. Glycolaldehyde dehydrogenase (EC 1.2.1.21), no gene assigned.
- ATP + 2 Amino 4 hydroxy 6 hydroxymethyl 7 8 dihydropteridine => AMP + H+ + 2 Amino 4 hydroxy 6 hydroxymethyl 7 8 dihydropteridine diphosphate in the cytosol. 2-amino-4-hydroxy-6-hydroxymethyldihydropteridine diphosphokinase, encoded by WP_090213266.1.
- 4-Aminobenzoate + 2 Amino 4 hydroxy 6 hydroxymethyl 7 8 dihydropteridine diphosphate => Dihydropteroate + Diphosphate in the cytosol. Dihydropteroate synthase (EC 2.5.1.15), encoded by WP_090213239.1.
- 10-Formyltetrahydrofolate + H2O => Formate + H+ + 5,6,7,8-Tetrahydrofolate in the cytosol. Formyltetrahydrofolate deformylase (EC 3.5.1.10), encoded by WP_090213931.1.
- Glycine + NAD+ + 5,6,7,8-Tetrahydrofolate => CO2 + 5,10-Methylenetetrahydrofolate + NADH + Ammonium in the cytosol. Glycine Cleavage System (EC 2.1.2.10), encoded by WP_090212930.1 and WP_090212932.1 and WP_090212933.1 and WP_090214824.1.
- 5,10-Methylenetetrahydrofolate + NADP+ <=> 5,10-Methenyltetrahydrofolate + NADPH in the cytosol. Methylenetetrahydrofolate dehydrogenase (NADP) (EC 1.5.1.5), encoded by WP_090215952.1.
- H2O + 5,10-Methenyltetrahydrofolate <=> 10-Formyltetrahydrofolate + H+ in the cytosol. Methenyltetrahydrofolate cyclohydrolase (EC 3.5.4.9), encoded by WP_090215952.1.
- 2 H+ + 5,10-Methylenetetrahydrofolate + NADPH => 5-Methyltetrahydrofolate + NADP+ in the cytosol. 5 10 methylenetetrahydrofolatereductase  NADPH (EC 1.5.1.20), encoded by WP_090212313.1.

Genes: WP_090213239.1, WP_090213931.1, WP_090212930.1, WP_090212932.1, WP_090212933.1, WP_090214824.1, WP_090213266.1, WP_090215952.1, WP_090212313.1